Coenzyme A biosynthesis in Tumebacillus algifaecis

Class: Cofactor biosynthesis. Proteins placed by automatic annotation (unreviewed entries).

Sub-pathway: CoA from (R)-pantothenate
Step 1 of 5: pantothenate kinase (EC 2.7.1.33). Genes: coaX (CIG75_01710, A0A223CXI2)
  (R)-pantothenate + ATP = (R)-4'-phosphopantothenate + ADP + H(+) [RHEA:16373]
Step 3 of 5: phosphopantothenoylcysteine decarboxylase (EC 4.1.1.36); phosphopantothenate--cysteine ligase (CTP) (EC 6.3.2.5). Genes: coaBC (CIG75_12520, A0A223D2V8)
  N-[(R)-4-phosphopantothenoyl]-L-cysteine + H(+) = (R)-4'-phosphopantetheine + CO2 [RHEA:16793]
  (R)-4'-phosphopantothenate + L-cysteine + CTP = N-[(R)-4-phosphopantothenoyl]-L-cysteine + CMP + diphosphate + H(+) [RHEA:19397]
Step 4 of 5: pantetheine-phosphate adenylyltransferase (EC 2.7.7.3). Genes: coaD (CIG75_12410, A0A223D2T7)
  (R)-4'-phosphopantetheine + ATP + H(+) = 3'-dephospho-CoA + diphosphate [RHEA:19801]
Step 5 of 5: dephospho-CoA kinase (EC 2.7.1.24). Genes: coaE (CIG75_05625, A0A223CYZ4)
  3'-dephospho-CoA + ATP = ADP + CoA + H(+) [RHEA:18245]
